DNA damage response > homologous recombination repair (HR) > DNA resection MRE11-RAD50-NBS1 (MRN) complex > component MRE11
Elaeis guineensis, MapMan bin assignment (PLAZA 5.0)

Identifier: 14.3.3.1
Parent bin: DNA damage response > homologous recombination repair (HR) > DNA resection MRE11-RAD50-NBS1 (MRN) complex

Genes assigned to this bin (2):
- p5.00_sc00009_p0186
- p5.00_sc00321_p0005
